Organism: Desulfosporosinus lacus DSM 15449. Proteins placed by automatic annotation (unreviewed entries).

Sub-pathway: D-glyceraldehyde 3-phosphate and glycerone phosphate from D-glucose
Step 1 of 4: hexokinase (EC 2.7.1.1). Genes: SAMN02746098_04938 (A0A1M6FGZ3)
  D-fructose + ATP = D-fructose 6-phosphate + ADP + H(+) [RHEA:16125]
Step 2 of 4: glucose-6-phosphate isomerase (EC 5.3.1.9). Genes: pgi (SAMN02746098_01663, A0A1M5WKS5)
  alpha-D-glucose 6-phosphate = beta-D-fructose 6-phosphate [RHEA:11816]
Step 3 of 4: 6-phosphofructokinase (EC 2.7.1.11). Genes: pfkA (SAMN02746098_01664, A0A1M5WM53), pfkA (SAMN02746098_02281, A0A1M5Y5L7)
  beta-D-fructose 6-phosphate + ATP = beta-D-fructose 1,6-bisphosphate + ADP + H(+) [RHEA:16109]

Sub-pathway: D-glyceraldehyde 3-phosphate from glycerone phosphate
Step 1 of 1: triose-phosphate isomerase (EC 5.3.1.1). Genes: tpiA (SAMN02746098_00505, A0A1M5RAH7)
  D-glyceraldehyde 3-phosphate = dihydroxyacetone phosphate [RHEA:18585]

Sub-pathway: pyruvate from D-glyceraldehyde 3-phosphate
Step 2 of 5: phosphoglycerate kinase (EC 2.7.2.3). Genes: pgk (SAMN02746098_00504, A0A1M5RAZ9)
  (2R)-3-phosphoglycerate + ATP = (2R)-3-phospho-glyceroyl phosphate + ADP [RHEA:14801]
Step 3 of 5: phosphoglycerate mutase (2,3-diphosphoglycerate-dependent) (EC 5.4.2.11); phosphoglycerate mutase (2,3-diphosphoglycerate-independent) (EC 5.4.2.12). Genes: gpmI (SAMN02746098_00506, A0A1M5RAM9)
  (2R)-2-phosphoglycerate = (2R)-3-phosphoglycerate [RHEA:15901]
Step 4 of 5: phosphopyruvate hydratase (EC 4.2.1.11). Genes: eno (SAMN02746098_00507, A0A1M5RAP4)
  (2R)-2-phosphoglycerate = phosphoenolpyruvate + H2O [RHEA:10164]
Step 5 of 5: pyruvate kinase (EC 2.7.1.40). Genes: SAMN02746098_00503 (A0A1M5RAV7), SAMN02746098_01455 (A0A1M5W4U6), SAMN02746098_02498 (A0A1M5YKB3)
  pyruvate + ATP = phosphoenolpyruvate + ADP + H(+) [RHEA:18157]

Pathway: glycolysis (carbohydrate degradation) in Desulfosporosinus lacus DSM 15449.
